Organism: Setaria italica
Source: MapMan bin assignment (PLAZA 5.0)

Genes assigned to this bin (1):
- Seita.4G131400

MapMan bin: Protein modification > phosphorylation > protein serine/threonine phosphatase superfamily > PPP Fe-Zn-dependent phosphatase families > PP4-class phosphatase complex > regulatory component PP4R2L
Identifier: 18.4.25.1.3.2
Parent bin: Protein modification > phosphorylation > protein serine/threonine phosphatase superfamily > PPP Fe-Zn-dependent phosphatase families > PP4-class phosphatase complex
